A KEGG organism pathway
Organism: Opitutus terrae (Prokaryotes > Bacteria > Verrucomicrobiota > Opitutus)
Projected from a reference pathway through KEGG orthologs, so not all of it need apply to this organism.

Reactions
  L-Tyrosine => L-Tyrosyl-tRNA(Tyr). ATP + L-Tyrosine + tRNA(Tyr) <=> AMP + Diphosphate + L-Tyrosyl-tRNA(Tyr) (R02918, EC 6.1.1.1). Catalysed by tyrosyl-tRNA synthetase: Oter_2683.
  L-Alanine => L-Alanyl-tRNA. ATP + L-Alanine + tRNA(Ala) <=> AMP + Diphosphate + L-Alanyl-tRNA (R03038, EC 6.1.1.7). Catalysed by alanyl-tRNA synthetase: Oter_3838.
  L-Arginine => L-Arginyl-tRNA(Arg). ATP + L-Arginine + tRNA(Arg) <=> AMP + Diphosphate + L-Arginyl-tRNA(Arg) (R03646, EC 6.1.1.19). Catalysed by arginyl-tRNA synthetase: Oter_2566.
  L-Asparagine => L-Asparaginyl-tRNA(Asn). ATP + L-Asparagine + tRNA(Asn) <=> AMP + Diphosphate + L-Asparaginyl-tRNA(Asn) (R03648, EC 6.1.1.22). Catalysed by asparaginyl-tRNA synthetase: Oter_3724.
  L-Asparaginyl-tRNA(Asn) => L-Aspartyl-tRNA(Asn). L-Asparaginyl-tRNA(Asn) + L-Glutamate + Orthophosphate + ADP <=> L-Aspartyl-tRNA(Asn) + L-Glutamine + ATP + H2O (R04212, EC 6.3.5.6). Catalysed by aspartyl-tRNA(Asn)/glutamyl-tRNA(Gln) amidotransferase subunit A: Oter_2360, Oter_3581; aspartyl-tRNA(Asn)/glutamyl-tRNA(Gln) amidotransferase subunit B: Oter_2361; aspartyl-tRNA(Asn)/glutamyl-tRNA(Gln) amidotransferase subunit C: Oter_2359.
  L-Cysteine => L-Cysteinyl-tRNA(Cys). ATP + L-Cysteine + tRNA(Cys) <=> AMP + Diphosphate + L-Cysteinyl-tRNA(Cys) (R03650, EC 6.1.1.16). Catalysed by cysteinyl-tRNA synthetase: Oter_2485.
  L-Glutamate => L-Glutamyl-tRNA(Gln). ATP + L-Glutamate + tRNA(Gln) <=> AMP + Diphosphate + L-Glutamyl-tRNA(Gln) (R03651, EC 6.1.1.24). Catalysed by nondiscriminating glutamyl-tRNA synthetase: Oter_2646.
  L-Glutamine => Glutaminyl-tRNA. ATP + L-Glutamine + tRNA(Gln) <=> AMP + Diphosphate + Glutaminyl-tRNA (R03652, EC 6.1.1.18). Catalysed by glutaminyl-tRNA synthetase: Oter_3674.
  Glutaminyl-tRNA => L-Glutamyl-tRNA(Gln). Glutaminyl-tRNA + L-Glutamate + Orthophosphate + ADP <=> L-Glutamyl-tRNA(Gln) + L-Glutamine + ATP + H2O (R03905, EC 6.3.5.7). Catalysed by aspartyl-tRNA(Asn)/glutamyl-tRNA(Gln) amidotransferase subunit A: Oter_2360, Oter_3581; aspartyl-tRNA(Asn)/glutamyl-tRNA(Gln) amidotransferase subunit B: Oter_2361; aspartyl-tRNA(Asn)/glutamyl-tRNA(Gln) amidotransferase subunit C: Oter_2359.
  Glycine => Glycyl-tRNA(Gly). ATP + Glycine + tRNA(Gly) <=> AMP + Diphosphate + Glycyl-tRNA(Gly) (R03654, EC 6.1.1.14). Catalysed by glycyl-tRNA synthetase: Oter_1000.
  L-Histidine => L-Histidyl-tRNA(His). ATP + L-Histidine + tRNA(His) <=> AMP + Diphosphate + L-Histidyl-tRNA(His) (R03655, EC 6.1.1.21). Catalysed by histidyl-tRNA synthetase: Oter_2655.
  L-Isoleucine => L-Isoleucyl-tRNA(Ile). ATP + L-Isoleucine + tRNA(Ile) <=> AMP + Diphosphate + L-Isoleucyl-tRNA(Ile) (R03656, EC 6.1.1.5). Catalysed by isoleucyl-tRNA synthetase: Oter_2693.
  L-Leucine => L-Leucyl-tRNA. ATP + L-Leucine + tRNA(Leu) <=> AMP + Diphosphate + L-Leucyl-tRNA (R03657, EC 6.1.1.4). Catalysed by leucyl-tRNA synthetase: Oter_3868.
  L-Lysine => L-Lysyl-tRNA. ATP + L-Lysine + tRNA(Lys) <=> AMP + Diphosphate + L-Lysyl-tRNA (R03658, EC 6.1.1.6). Catalysed by lysyl-tRNA synthetase, class II: Oter_2083.
  L-Methionine => L-Methionyl-tRNA. ATP + L-Methionine + tRNA(Met) <=> AMP + Diphosphate + L-Methionyl-tRNA (R03659, EC 6.1.1.10). Catalysed by methionyl-tRNA synthetase: Oter_3650.
  L-Methionyl-tRNA + 10-Formyltetrahydrofolate <=> Tetrahydrofolate + N-Formylmethionyl-tRNA (R03940, EC 2.1.2.9). Catalysed by methionyl-tRNA formyltransferase: Oter_2842, Oter_1412.
  L-Phenylalanine => L-Phenylalanyl-tRNA(Phe). ATP + L-Phenylalanine + tRNA(Phe) <=> AMP + Diphosphate + L-Phenylalanyl-tRNA(Phe) (R03660, EC 6.1.1.20). Catalysed by phenylalanyl-tRNA synthetase alpha chain: Oter_2356; phenylalanyl-tRNA synthetase beta chain: Oter_2358.
  L-Proline => L-Prolyl-tRNA(Pro). ATP + L-Proline + tRNA(Pro) <=> AMP + Diphosphate + L-Prolyl-tRNA(Pro) (R03661, EC 6.1.1.15). Catalysed by prolyl-tRNA synthetase: Oter_2795.
  L-Serine => L-Seryl-tRNA(Ser). ATP + L-Serine + tRNA(Ser) <=> AMP + Diphosphate + L-Seryl-tRNA(Ser) (R03662, EC 6.1.1.11). Catalysed by seryl-tRNA synthetase: Oter_2731.
  L-Threonine => L-Threonyl-tRNA(Thr). ATP + L-Threonine + tRNA(Thr) <=> AMP + Diphosphate + L-Threonyl-tRNA(Thr) (R03663, EC 6.1.1.3). Catalysed by threonyl-tRNA synthetase: Oter_2483.
  L-Tryptophan => L-Tryptophanyl-tRNA(Trp). ATP + L-Tryptophan + tRNA(Trp) <=> AMP + Diphosphate + L-Tryptophanyl-tRNA(Trp) (R03664, EC 6.1.1.2). Catalysed by tryptophanyl-tRNA synthetase: Oter_2109.
  L-Valine => L-Valyl-tRNA(Val). ATP + L-Valine + tRNA(Val) <=> AMP + Diphosphate + L-Valyl-tRNA(Val) (R03665, EC 6.1.1.9). Catalysed by valyl-tRNA synthetase: Oter_2006.
  L-Aspartate => L-Aspartyl-tRNA(Asp). tRNA(Asp) + L-Aspartate + ATP <=> L-Aspartyl-tRNA(Asp) + Diphosphate + AMP (R05577, EC 6.1.1.12). Catalysed by aspartyl-tRNA synthetase: Oter_2475.
  L-Glutamate => L-Glutamyl-tRNA(Glu). tRNA(Glu) + L-Glutamate + ATP <=> L-Glutamyl-tRNA(Glu) + Diphosphate + AMP (R05578, EC 6.1.1.17, 6.1.1.24). Catalysed by glutamyl-tRNA synthetase: Oter_2388; nondiscriminating glutamyl-tRNA synthetase: Oter_2646.
  L-Serine => L-Seryl-tRNA(Sec). ATP + L-Serine + tRNA(Sec) <=> AMP + Diphosphate + L-Seryl-tRNA(Sec) (R08218, EC 6.1.1.11). Catalysed by seryl-tRNA synthetase: Oter_2731.

Other genes on the map
  Oter_R0034: tRNA-Ala [K14218]
  Oter_R0062: tRNA-Ala [K14218]
  Oter_R0044: tRNA-Ala [K14218]
  Oter_R0045: tRNA-Arg [K14219]
  Oter_R0031: tRNA-Arg [K14219]
  Oter_R0063: tRNA-Arg [K14219]
  Oter_R0054: tRNA-Arg [K14219]
  Oter_R0025: pseudogene [K14219]
  Oter_R0027: pseudogene [K14219]
  Oter_R0032: tRNA-Arg [K14219]
  Oter_R0026: pseudogene [K14219]
  Oter_R0047: tRNA-Asn [K14220]
  Oter_R0018: tRNA-Asn [K14220]
  Oter_R0046: tRNA-Asp [K14221]
  Oter_R0065: tRNA-Cys [K14222]
  Oter_R0013: tRNA-Cys [K14222]
  Oter_R0049: tRNA-Gln [K14223]
  Oter_R0019: tRNA-Gln [K14223]
  Oter_R0029: pseudogene [K14223]
  Oter_R0069: tRNA-Gln [K14223]
  Oter_R0030: tRNA-Glu [K14224]
  Oter_R0059: tRNA-Glu [K14224]
  Oter_R0043: tRNA-Gly [K14225]
  Oter_R0009: tRNA-Gly [K14225]
  Oter_R0011: tRNA-Gly [K14225]
  Oter_R0055: tRNA-Gly [K14225]
  Oter_R0053: tRNA-His [K14226]
  Oter_R0016: tRNA-His [K14226]
  Oter_R0035: tRNA-Ile [K14227]
  Oter_R0028: tRNA-Ile [K14227]
  Oter_R0002: tRNA-Leu [K14228]
  Oter_R0038: tRNA-Leu [K14228]
  Oter_R0041: tRNA-Leu [K14228]
  Oter_R0052: tRNA-Leu [K14228]
  Oter_R0039: tRNA-Leu [K14228]
  Oter_R0022: tRNA-Leu [K14228]
  Oter_R0024: tRNA-Leu [K14228]
  Oter_R0061: tRNA-Lys [K14229]
  Oter_R0012: tRNA-Lys [K14229]
  Oter_R0051: tRNA-Lys [K14229]
  Oter_R0010: tRNA-Met [K14230]
  Oter_R0066: tRNA-Met [K14230]
  Oter_R0070: tRNA-Met [K14230]
  Oter_R0020: tRNA-Met [K14230]
  Oter_R0060: tRNA-Phe [K14231]
  Oter_R0014: tRNA-Phe [K14231]
  Oter_R0008: tRNA-Pro [K14232]
  Oter_R0048: tRNA-Pro [K14232]
  Oter_R0001: tRNA-Pro [K14232]
  Oter_R0015: pseudogene [K14232]
  Oter_R0067: tRNA-Ser [K14233]
  Oter_R0071: tRNA-Ser [K14233]
  Oter_R0068: tRNA-Ser [K14233]
  Oter_R0006: tRNA-Ser [K14233]
  Oter_R0042: tRNA-Thr [K14234]
  Oter_R0050: tRNA-Thr [K14234]
  Oter_R0004: tRNA-Thr [K14234]
  Oter_R0003: tRNA-Trp [K14235]
  Oter_R0058: tRNA-Tyr [K14236]
  Oter_R0021: tRNA-Tyr [K14236]
  Oter_R0040: tRNA-Val [K14237]
  Oter_R0057: tRNA-Val [K14237]
  Oter_R0064: tRNA-Val [K14237]
  Oter_R0017: tRNA-Val [K14237]

This pathway is Aminoacyl-tRNA biosynthesis - Opitutus terrae.
KEGG pathway ote00970
Class: Genetic Information Processing > Translation
